EMBL GEMs Cellulophaga fucicola DSM 24786, a genome-scale metabolic model of Cellulophaga fucicola DSM 24786: subsystems with one or two reactions
The model file names no subsystems; reactions are grouped by the subsystem or pathway that their identifiers have in BiGG, VMH, KEGG or MetaCyc, so a group may be only a fragment of its pathway.

Urea cycle and metabolism of amino groups
1. 4-Aminobutyraldehyde:NAD+ oxidoreductase (4ABUTD), EC 1.2.1.3
   4-Aminobutanal + H2O + NADP+ -> 4-Aminobutanoate + 2 H+ + NADPH  (cytosol)
   Genes: WP_072303038.1

Carbohydrate Metabolism
1. Acetolactate decarboxylase (ACLDC), EC 4.1.1.5
   (S)-2-Acetolactate + H+ -> CO2 + R Acetoin  (cytosol)
   Genes: WP_072303706.1

Fatty Acid Degradation
1. Acyl-CoA dehydrogenase (butanoyl-CoA) (ACOAD1), EC 1.3.99.2
   Crotonoyl-CoA + H+ + NADH -> Butanoyl-CoA + NAD+  (cytosol)
   Genes: WP_072301845.1 or WP_072303306.1 or WP_072304942.1
2. Acyl-CoA dehydrogenase (hexanoyl-CoA) (ACOAD2), EC 1.3.1.44
   H+ + Trans-Hex-2-enoyl-CoA + NADH -> Hexanoyl-CoA (n-C6:0CoA) + NAD+  (cytosol)
   Genes: WP_072303306.1

Butanoate metabolism
1. Acetoin dehydrogenase (ACTDa)
   NADP+ + R Acetoin -> H+ + NADPH + Diacetyl  (cytosol)
   Genes: WP_072301979.1
2. HCO3 equilibration reaction (HCO3E), EC 4.2.1.1
   CO2 + H2O <-> H+ + Bicarbonate  (cytosol)
   Genes: WP_072303884.1 or WP_072303936.1 or WP_072303938.1 (can also be spontaneous)

Nucleotide Metabolism
1. Adenylate kinase (Inorganic triphosphate) (ADK2), EC 2.7.4.3
   AMP + Inorganic triphosphate <-> ADP + Diphosphate  (cytosol)
   Genes: WP_072303222.1
2. CTP synthase  NH3 (CTPS1), EC 6.3.4.2
   ATP + Ammonium + UTP -> ADP + CTP + 2 H+ + Phosphate  (cytosol)
   Genes: WP_072302777.1

Nucleotides
1. Adenylate kinase (d form) (ADKd)
   DAMP + DATP <-> 2 DADP  (cytosol)
2. Sulfate adenylyltransferase (SADT), EC 2.7.7.4
   ATP + H+ + Sulfate -> Adenosine 5'-phosphosulfate + Diphosphate  (cytosol)
   Genes: WP_072303369.1 and WP_072303787.1

Coenzymes and prosthetic groups
1. 4 amino 5 hydroxymethyl 2 methylpyrimidine synthetase (AHMMPS_1)
   5-amino-1-(5-phospho-D-ribosyl)imidazole + H2O -> 4-Amino-5-hydroxymethyl-2-methylpyrimidine + Glycolaldehyde + 0.5 O2 + Phosphate  (cytosol)
   Genes: WP_072303467.1

IMP Biosynthesis
1. Phosphoribosylaminoimidazole carboxylase (AIRCr), EC 4.1.1.21
   5-amino-1-(5-phospho-D-ribosyl)imidazole + CO2 <-> 5-amino-1-(5-phospho-D-ribosyl)imidazole-4-carboxylate + H+  (cytosol)
   Genes: WP_072303223.1 and WP_072303224.1

Stickland Reaction
1. D-alanine transaminase (ALATA_D), EC 2.6.1.21
   2-Oxoglutarate + D-Alanine <-> D-Glutamate + Pyruvate  (cytosol)

Glycerolipid metabolism
1. Alcohol dehydrogenase  glycerol  NADP (ALCD19y), EC 1.1.1.72
   D-Glyceraldehyde + H+ + NADPH -> Glycerol + NADP+  (cytosol)
   Genes: WP_072304243.1
2. D-Glyceraldehyde dehydrogenase (GLYALDDr), EC 1.2.1.3
   D-Glyceraldehyde + H2O + NAD+ -> (R)-Glycerate + 2 H+ + NADH  (cytosol)
   Genes: WP_072303038.1 or WP_072303704.1

1 2 Propanediol Catabolism
1. Alcohol dehydrogenase Propanal (ALCD3ir), EC 1.1.1.202
   H+ + NADH + Propanal <-> NAD+ + 1-Propanol  (cytosol)

Redox Metabolism
1. Aldehyde dehydrogenase  formaldehyde  NAD (ALDD1), EC 1.2.1.46
   Formaldehyde + H2O + NAD+ -> Formate + 2 H+ + NADH  (cytosol)
   Genes: WP_072303704.1

Starch metabolism
1. Amylose hydrolysis by alpha-1,4-amylase (AMYLe)
   199 H2O + Amylose (n=300 repeat units, alpha-1,4-glc) -> 100 D-Glucose + 100 Maltose  (extracellular space)
   Genes: WP_072302799.1

Phenylalanine, tyrosine and tryptophan biosynthesis
1. Anthranilate synthase 2 (ANS2), EC 4.1.3.27
   Chorismate + Ammonium -> Anthranilate + H+ + H2O + Pyruvate  (cytosol)
   Genes: WP_072304951.1 and WP_072304952.1

Glycine, serine and threonine metabolism
1. Betaine-aldehyde dehydrogenase (BETALDHx), EC 1.2.1.8
   Betaine aldehyde + H2O + NAD+ -> Glycine betaine + 2 H+ + NADH  (cytosol)
   Genes: WP_072302223.1 or WP_072303528.1

Alternate Carbon and Nitrogen source, Amines and Polyamines Metabolism
1. Betaine-aldehyde dehydrogenase (BETALDHy), EC 1.2.1.8
   Betaine aldehyde + H2O + NADP+ -> Glycine betaine + 2 H+ + NADPH  (cytosol)
   Genes: WP_072302223.1 or WP_072303528.1
2. CHOLINE-SULFATASE-RXN (CHOLSH), EC 3.1.6.6
   H2O + Choline sulfate -> Choline + H+ + Sulfate  (cytosol)
   Genes: WP_072303537.1

ROS Detoxification
1. CCP, EC 1.11.1.5
   2 H+ + Hydrogen peroxide + 2 Ferrocytochrome c-553 -> 2 H2O + 2 Ferricytochrome c-553  (cytosol)
   Genes: WP_072304171.1

Transport, ABC system
1. Choline sulfate ABC transporter (CHOLSabc)
   ATP [cytosol] + H2O [cytosol] + Choline sulfate [periplasm] -> ADP [cytosol] + H+ [cytosol] + Phosphate [cytosol] + Choline sulfate [cytosol]

Membrane bioenergetics
1. Menauinol oxidase  72 protons (CYTB_B3)
   4 H+ [cytosol] + 0.5 O2 [cytosol] + Menaquinol 7 [cytosol] -> H2O [cytosol] + 4 H+ [extracellular space] + Menaquinone 7 [cytosol]

Tetrahydrobiopterin
1. 6,7-dihydropteridine reductase (DHPR), EC 1.5.1.34
   H+ + NADH + 6,7-Dihydrobiopterin -> NAD+ + Tetrahydrobiopterin  (cytosol)
   Genes: WP_072303710.1

Polyprenyl Metabolism
1. Decaprenyl synthase (DPPS), EC 2.5.1.91
   Farnesyl diphosphate + 7 Isopentenyl diphosphate -> 7 Diphosphate + All trans Decaprenyl diphosphate  (cytosol)
   Genes: WP_072303394.1
2. Undecaprenyl-diphosphate synthase (UDPDPS)
   Isopentenyl diphosphate + All trans Decaprenyl diphosphate -> Diphosphate + Undecaprenyl diphosphate  (cytosol)
   Genes: WP_072303394.1

Cellulose Metabolism
1. Endoglucanase (beta-1,4 glc) (extracellular) (EGLUCe)
   124 H2O + Celluose (n=500 repeating units, beta-1,4 glc) -> 125 Cellulose (n=4 repeating units)  (extracellular space)
   Genes: WP_072303731.1

Fatty acid activation
1. Fatty acid  CoA ligase  hexadecanoate (FACOAL160), EC 6.2.1.3
   ATP + CoA + Hexadecanoate (n-C16:0) -> AMP + Palmitoyl-CoA (n-C16:0CoA) + Diphosphate  (cytosol)
   Genes: WP_072301849.1

Photosynthesis
1. Ferredoxin---NADP+ reductase (FNOR), EC 1.18.1.2
   H+ + NADP+ + 2 Reduced ferredoxin <-> NADPH + 2 Oxidized ferredoxin  (cytosol)

Putative Transporters
1. D-galactarte transport via proton symport, reversible (GALCTt2r)
   D-Galactarate [extracellular space] + H+ [extracellular space] <-> D-Galactarate [cytosol] + H+ [cytosol]

Membrane Metabolism
1. GGLUCT2
   5 L Glutamyl L alanine -> L-Alanine + 5-Oxoproline  (cytosol)

Glyoxylate Metabolism
1. Glycerate kinase (GLYCK), EC 2.7.1.31
   ATP + (R)-Glycerate -> 3-Phospho-D-glycerate + ADP + H+  (cytosol)
   Genes: WP_072304683.1

Glycogen Metabolism
1. Glycogen hydrolysis by samylases (GLYCOe)
   1124 H2O + Glycogen (n=1500 repeat units) (glc alpha 1,4/6 glc) -> 750 D-Glucose + 375 Maltose  (extracellular space)
   Genes: WP_072302799.1

Calvin cycle/Pentose phosphate pathway
1. Glyoxalase I; Ni-dependent (GLYOX_1), EC 4.4.1.5
   (R)-S-Lactoylglutathione <-> Reduced glutathione + Methylglyoxal  (cytosol)

Glutathione metabolism
1. Glutathione peridoxase (GTHPi), EC 1.11.1.9
   2 Reduced glutathione + Hydrogen peroxide -> Oxidized glutathione + 2 H2O  (cytosol)
   Genes: WP_084639109.1
2. 5-Oxoproline amidohydrolase (ATP-hydrolysing) (ir) (OPAH), EC 3.5.2.9
   ATP + 2 H2O + 5-Oxoproline -> ADP + L-Glutamate + H+ + Phosphate  (cytosol)

Terpenoid backbone biosynthesis
1. Hydroxymethylglutaryl-CoA lyase (HMGL), EC 4.1.3.4
   Hydroxymethylglutaryl CoA -> Acetoacetate + Acetyl-CoA  (cytosol)
   Genes: WP_072302740.1

Energy Metabolism
1. Ferredoxin NADPH linked hydrogenase (HYDFDN2r)
   2 H2 + NADP+ + Ferredoxin (oxidized form 4:2) <-> 3 H+ + NADPH + Ferredoxin (reduced form 4:2)  (cytosol)

Fatty acid synthesis
1. B-ketoacyl synthetase (n-C16:1) (KAS7)
   Acetyl-CoA + 19 H+ + 7 Malonyl-CoA + 13 NADPH -> 7 CO2 + 8 CoA + 6 H2O + Hexadecenoate (n-C16:1) + 13 NADP+  (cytosol)
   Genes: WP_072303256.1 and WP_072303978.1

Fatty acid elongation
1. B-ketoacyl synthetase (palmitate, n-C16:0) (KAS8), EC 2.3.1.85
   Acetyl-CoA + 20 H+ + 7 Malonyl-CoA + 14 NADPH -> 7 CO2 + 8 CoA + 6 H2O + Hexadecanoate (n-C16:0) + 14 NADP+  (cytosol)
   Genes: WP_072303256.1 and WP_072303978.1

Laminarine Metabolism
1. Laminarinase (extracellular) (LMNe)
   14 H2O + Laminarin (n=30 repeat units, beta -1,3 glc) -> 15 Laminaribiose  (extracellular space)
   Genes: WP_072302544.1

Inositol phosphate metabolism
1. Myo Inositol 1 phosphate synthase (MI1PS), EC 5.5.1.4
   D-Glucose 6-phosphate -> 1D-myo-Inositol 1-phosphate  (cytosol)

Mannitol Metabolism
1. Mannitol dehydrogenase (fructose) (MNLDH2), EC 1.1.1.67
   NAD+ + D-Mannitol -> D-Fructose + H+ + NADH  (cytosol)
2. Mannitol dehydrogenase (MNLDHr), EC 1.1.1.255
   NAD+ + D-Mannitol <-> H+ + D-Mannose + NADH  (cytosol)

Starch and sucrose metabolism
1. Maltose phosphorylase (MPL), EC 2.4.1.8
   Maltose + Phosphate -> D-Glucose + Beta D Glucose 1 phosphate  (cytosol)
   Genes: WP_072302798.1
2. Alpha,alpha-trehalase (TREHe), EC 3.2.1.28
   H2O + Trehalose -> 2 D-Glucose  (extracellular space)
   Genes: WP_072304681.1

Wood Ljungadhl Pathway
1. 5,10-methylenetetrahydrofolate reductase (Ferredoxin) Electron bifurcating (MTHFR5)
   H+ + 5,10-Methylenetetrahydrofolate + 2 NADH + Ferredoxin (oxidized form 4:2) <-> 5-Methyltetrahydrofolate + 2 NAD+ + Ferredoxin (reduced form 4:2)  (cytosol)

Other
1. Ammomnium proton dissociation (NH3c)
   H+ + Ammonia <-> Ammonium  (cytosol)
   Genes: none (spontaneous)

Biomass and maintenance functions
1. Nucleoside-triphosphatase (ATP) (NTP1), EC 3.6.4.9
   ATP + H2O -> ADP + H+ + Phosphate  (cytosol)
   Genes: WP_072301993.1 or WP_072303352.1 or WP_072304976.1
2. ATP maintenance requirement (ATPM), EC 3.6.1.15, 3.6.1.3, 3.6.1.5
   ATP + H2O -> ADP + H+ + Phosphate  (cytosol)
   Genes: none (spontaneous)

Nitrite metabolism
1. NTRARz
   Nitrate + Reduced thioredoxin -> H2O + Nitrite + Oxidized thioredoxin  (cytosol)
   Genes: WP_072302321.1

Gluconeogenesis
1. Pyruvate dehydrogenase (lipoamide) (PDHa), EC 1.2.4.1
   H+ + Pyruvate + Lipoamide -> CO2 + S-Acetyldihydrolipoamide  (cytosol)
   Genes: WP_072301733.1
2. Pyruvate dehydrogenase (dihydrolipoamide) reversible (PDHbr), EC 2.3.1.12
   CoA + S-Acetyldihydrolipoamide <-> Acetyl-CoA + Dihydrolipoamide  (cytosol)

Homogentisate Pathway
1. L-Phenylalanine,tetrahydrobiopterin:oxygen oxidoreductase (4-hydroxylating) Phenylalanine, tyrosine and tryptophan biosynthesis EC:1.14.16.1 (PHETHPTOX)
   O2 + L-Phenylalanine + Tetrahydrobiopterin -> H2O + L-Tyrosine + 6,7-Dihydrobiopterin  (cytosol)
   Genes: WP_072304693.1

Propanoate metabolism
1. Propionyl-CoA carboxylase (PPCOAC), EC 6.4.1.3
   ATP + Bicarbonate + Propanoyl-CoA -> ADP + H+ + (S)-Methylmalonyl-CoA + Phosphate  (cytosol)
   Genes: WP_072302801.1 or (WP_072302801.1 and WP_072302803.1)

Respiration
1. Polyphosphate kinase (PPK2r)
   ATP + Diphosphate -> ADP + Inorganic triphosphate  (cytosol)
   Genes: WP_072301784.1 or WP_072301871.1
2. Polyphosphate kinase (PPKr)
   ATP + Phosphate -> ADP + Diphosphate  (cytosol)
   Genes: WP_072301784.1 or WP_072301871.1

Vitamin B6 metabolism
1. Pyridoxine oxidase (PYDXNO), EC 1.4.3.5
   O2 + Pyridoxine -> Hydrogen peroxide + Pyridoxal  (cytosol)
   Genes: WP_072301720.1 or WP_072301753.1

Pyridoxine Metabolism
1. Pyridoxal oxidase (PYDXO), EC 1.4.3.5
   2 Hydrogen peroxide + Pyridoxamine -> 2 H2O + Ammonium + 0.5 O2 + Pyridoxal  (cytosol)
   Genes: WP_072301753.1

Pentose and glucuronate interconversions
1. RBK Dr (RBK_Dr), EC 2.7.1.16, 2.7.1.47
   ATP + D-Ribulose -> ADP + H+ + D-Ribulose 5-phosphate  (cytosol)

Fructose and mannose metabolism
1. D sorbitol dehydrogenase  D fructose producing (SBTD_D2), EC 1.1.1.15
   NAD+ + D-Sorbitol -> D-Fructose + H+ + NADH  (cytosol)
   Genes: WP_072304825.1

Secondary transporters
1. D sorbitol transport in via proton symport (SBTt2)
   H+ [extracellular space] + D-Sorbitol [extracellular space] -> H+ [cytosol] + D-Sorbitol [cytosol]

Oxidoreduction of electron transfer metabolites
1. Succinyl-coA reductase (NADPH) (SSCOARy), EC 1.2.1.76
   H+ + NADPH + Succinyl-CoA <-> CoA + NADP+ + Succinic semialdehyde  (cytosol)
   Genes: WP_072303528.1

Lipopolysaccharide biosynthesis
1. DTDP-4-dehydrorhamnose reductase (TDPDRRr), EC 1.1.1.133
   DTDP-L-rhamnose + NADP+ <-> DTDP-4-dehydro-6-deoxy-L-mannose + H+ + NADPH  (cytosol)

Cofactor and Prosthetic Group Metabolism
1. Hydrogen peroxide reductase (thioredoxin) (THIORDXi), EC 1.11.1.16
   Hydrogen peroxide + Reduced thioredoxin -> 2 H2O + Oxidized thioredoxin  (cytosol)
   Genes: (WP_072302019.1 and WP_072302711.1) or (WP_072302019.1 and WP_072303488.1) or (WP_072302019.1 and WP_072304266.1)

Xylan Metabolism
1. Xylanase (endo-acting) (extracellular) (XYL2e)
   H2O + Xylan (12 backbone units, 3 glcur side chain) -> Xylan (4 backbone units, 1 glcur side chain) + Xylan (8 backbone units, 2 glcur side chain)  (extracellular space)
   Genes: WP_072303003.1
2. Xylanase (endo-acting) (extracellular) (XYLe)
   H2O + Xylan (8 backbone units, 2 glcur side chain) -> 2 Xylan (4 backbone units, 1 glcur side chain)  (extracellular space)
   Genes: WP_072303003.1